Fatty acids biosynthesis in Lapidilactobacillus dextrinicus LH506

Genome GCF_008831385.1 (Bacilli); 3 of 15 orthologous groups present.

- FabG, 3-oxoacyl-[acyl-carrier-protein] reductase (COG1028; EC 1.1.1.100): LH506_RS01690 (WP_057754073.1, 245 aa), LH506_RS02125 (WP_057753846.1, 241 aa), LH506_RS03495 (WP_057757456.1, 253 aa), LH506_RS04860 (WP_057755440.1, 297 aa)
- PaaJ, Acetyl-CoA acetyltransferase (COG0183; EC 2.3.1.9): LH506_RS01110 (WP_057757205.1, 392 aa)
- AcpP, Acyl carrier protein (COG0236): LH506_RS06170 (WP_057754472.1, 81 aa)
Not found in this genome: AccA (COG0825), AccB (COG0511), AccC (COG0439), AccD (COG0777), FabD (COG0331), FabH (COG0332), FabA (COG0764), FabI (COG0623), FabB (COG0304), FadB (COG1250), CaiD (COG1024), CaiA (COG1960)
